# TTG2 targets

Organism: Arabidopsis thaliana
Source: PlantRegMap

Targets from ChIP-seq or literature (2):
TTG2, GL2

Transcription factor gene: AT2G37260
